L-serine biosynthesis in Actinobacillus indolicus

Class: Amino-acid biosynthesis. Proteins placed by automatic annotation (unreviewed entries).

Sub-pathway: L-serine from 3-phospho-D-glycerate
Step 1 of 3: phosphoglycerate dehydrogenase (EC 1.1.1.95); 2-oxoglutarate reductase (EC 1.1.1.399). Genes: serA (EXH44_03675, A0A4P7CHF1)
  (2R)-3-phosphoglycerate + NAD(+) = 3-phosphooxypyruvate + NADH + H(+) [RHEA:12641]
  (R)-2-hydroxyglutarate + NAD(+) = 2-oxoglutarate + NADH + H(+) [RHEA:49612]
Step 2 of 3: phosphoserine transaminase (EC 2.6.1.52). Genes: serC (EXH44_00500, A0A4P7CDF5)
  O-phospho-L-serine + 2-oxoglutarate = 3-phosphooxypyruvate + L-glutamate [RHEA:14329]
  4-(phosphooxy)-L-threonine + 2-oxoglutarate = (R)-3-hydroxy-2-oxo-4-phosphooxybutanoate + L-glutamate [RHEA:16573]
Step 3 of 3: phosphoserine phosphatase (EC 3.1.3.3). Genes: serB (EXH44_03660, A0A4P7CJJ9)
  O-phospho-L-serine + H2O = L-serine + phosphate [RHEA:21208]
  O-phospho-D-serine + H2O = D-serine + phosphate [RHEA:24873]
